Organism: Qipengyuania vulgaris. Proteins placed by automatic annotation (unreviewed entries).

Member: trehalose-phosphatase (EC 3.1.3.12). Genes: otsB (GRI69_01470, A0A844XNR8)
  alpha,alpha-trehalose 6-phosphate + H2O = alpha,alpha-trehalose + phosphate [RHEA:23420]

Pathway: trehalose biosynthesis (glycan biosynthesis) in Qipengyuania vulgaris.
